One subsystem of AGORA2 Vibrio cholerae A1552, a genome-scale metabolic model of Vibrio cholerae A1552, version 2.01: 4 reactions and 3 genes.

- GTP + Water → 7,8-dihydroneopterin 3-triphosphate(4-) + Formate + proton in the cytosol. GTP Cyclohydrolase I (EC 3.5.4.16), encoded by C1H56_RS17415.
- 4a-hydroxytetrahydrobiopterin → 6,7-dihydrobiopterin + Water in the cytosol. Tetrahydrobiopterin-4A-Carbinolamine Dehydratase, encoded by C1H56_RS18410.
- 6,7-dihydrobiopterin + proton + Nicotinamide adenine dinucleotide - reduced → Nicotinamide adenine dinucleotide + 5,6,7,8-tetrahydrobiopterin in the cytosol. 6, 7-Dihydropteridine Reductase (EC 1.5.1.34), encoded by C1H56_RS17515.
- 6,7-dihydrobiopterin + proton + Nicotinamide adenine dinucleotide phosphate - reduced → Nicotinamide adenine dinucleotide phosphate + 5,6,7,8-tetrahydrobiopterin in the cytosol. NADPH:6, 7-Dihydropteridine Oxidoreductase Ec:1.5.1.34, encoded by C1H56_RS17515.

Genes: C1H56_RS17515, C1H56_RS17415, C1H56_RS18410

Subsystem: Tetrahydrobiopterin metabolism